Organism: Oropetium thomaeum
Source: MapMan bin assignment (PLAZA 5.0)

Pre-40S nuclear assembly (28):
Ot_Chr1_g11277, Ot_Chr1_g14218, Ot_Chr1_g19155, Ot_Chr1_g21057, Ot_Chr2_g11006, Ot_Chr2_g15952, Ot_Chr2_g16370, Ot_Chr3_g18642, Ot_Chr4_g00103, Ot_Chr4_g00689, Ot_Chr4_g01290, Ot_Chr4_g07477, Ot_Chr4_g08370, Ot_Chr4_g19649, Ot_Chr4_g19771, Ot_Chr4_g24595, Ot_Chr5_g03592, Ot_Chr6_g01502, Ot_Chr6_g02105, Ot_Chr6_g12288, Ot_Chr6_gn37005, Ot_Chr6_gn37445, Ot_Chr6_gn37446, Ot_Chr7_g04802, Ot_Chr7_g10444,
Ot_Chr7_g16507, Ot_Chr7_g24376, Ot_Un131_gn40081

Pre-40S nuclear export (5):
Ot_Chr10_g26113, Ot_Chr4_g00074, Ot_Chr4_g19669, Ot_Chr5_g05401, Ot_Chr7_g10437

MapMan bin: Protein biosynthesis > ribosome biogenesis > small ribosomal subunit (SSU) > SSU processome
Identifier: 17.1.3.2
Parent bin: Protein biosynthesis > ribosome biogenesis > small ribosomal subunit (SSU)
Child terms with annotated genes: Protein biosynthesis > ribosome biogenesis > small ribosomal subunit (SSU) > SSU processome > pre-40S ribosomal subunit nuclear assembly (28); Protein biosynthesis > ribosome biogenesis > small ribosomal subunit (SSU) > SSU processome > pre-40S ribosomal subunit nuclear export (5)
